Organism: Manihot esculenta
Source: MapMan bin assignment (MapMan store resource 540)

Genes assigned to this bin (4):
LOC110614626 LOC110618480 LOC110627307 manes.18g010100

MapMan bin: RNA processing > RNA modification > RNA 5'-end processing > RNA-dependent RNase P complex > component RPP25/POP6 or RPP20/POP7
Identifier: 16.2.1.2.6
Parent bin: RNA processing > RNA modification > RNA 5'-end processing > RNA-dependent RNase P complex
